One subsystem of EMBL GEMs Nocardiopsis dassonvillei subsp dassonvillei DSM 43111, a genome-scale metabolic model of Nocardiopsis dassonvillei subsp dassonvillei DSM 43111: 28 reactions and 31 genes.
The model file names no subsystems; reactions are grouped by the subsystem or pathway that their identifiers have in BiGG, VMH, KEGG or MetaCyc, so a group may be only a fragment of its pathway.

- N2-Acetyl-L-ornithine + H2O -> Acetate + Ornithine in the cytosol. Acetylornithine deacetylase (EC 3.5.1.16), encoded by ACSUPP_RS09085.
- Carbamoyl phosphate + Ornithine <-> L-Citrulline + H+ + Phosphate in the cytosol. Ornithine carbamoyltransferase (EC 2.1.3.3), encoded by argF.
- L-Aspartate + ATP + L-Citrulline -> AMP + N(omega)-(L-Arginino)succinate + H+ + Diphosphate in the cytosol. Argininosuccinate synthase (EC 6.3.4.5), encoded by argG.
- N(omega)-(L-Arginino)succinate <-> L-Arginine + Fumarate in the cytosol. Argininosuccinate lyase (EC 4.3.2.1), encoded by argH or argG.
- 2-Oxoglutarate + Ornithine -> L-Glutamate + L-Glutamate 5-semialdehyde in the cytosol. Ornithine transaminase (EC 2.6.1.13), encoded by rocD.
- L-Glutamate 5-semialdehyde -> 1-Pyrroline-5-carboxylate + H+ + H2O in the cytosol. L-glutamate 5-semialdehyde dehydratase (spontaneous), spontaneous (no gene).
- 1-Pyrroline-5-carboxylate + 2 H2O + NAD+ -> L-Glutamate + H+ + NADH in the cytosol. 1-pyrroline-5-carboxylate dehydrogenase (EC 1.5.1.12), encoded by WP_013151136.1 or WP_013153524.1.
- Acetyl-CoA + L-Glutamate -> N-Acetyl-L-glutamate + CoA + H+ in the cytosol. N-acetylglutamate synthase (EC 2.3.1.1), encoded by WP_013154077.1 or ACSUPP_RS08875.
- N-Acetyl-L-glutamate + ATP -> N-Acetyl-L-glutamyl 5-phosphate + ADP in the cytosol. Acetylglutamate kinase (EC 2.7.2.8), encoded by argB.
- N-Acetyl-L-glutamate 5-semialdehyde + NADP+ + Phosphate <-> N-Acetyl-L-glutamyl 5-phosphate + H+ + NADPH in the cytosol. N-acetyl-g-glutamyl-phosphate reductase (EC 1.2.1.38), encoded by argC.
- N2-Acetyl-L-ornithine + 2-Oxoglutarate <-> N-Acetyl-L-glutamate 5-semialdehyde + L-Glutamate in the cytosol. Acetylornithine transaminase (EC 2.6.1.11), encoded by ACSUPP_RS20640.
- N-Acetyl-L-glutamate 5-semialdehyde + H2O -> Acetate + L-Glutamate 5-semialdehyde in the cytosol. N-acetylornithine deacetylase, encoded by ACSUPP_RS09085.
- ATP + L-Glutamate -> ADP + L-Glutamate 5-phosphate in the cytosol. Glutamate 5-kinase (EC 2.7.2.11), encoded by proB.
- L-Glutamate 5-phosphate + H+ + NADPH -> L-Glutamate 5-semialdehyde + NADP+ + Phosphate in the cytosol. Glutamate-5-semialdehyde dehydrogenase (EC 1.2.1.41), encoded by WP_013154376.1.
- L-Glutamate 5-phosphate + H+ + NADH -> L-Glutamate 5-semialdehyde + NAD+ + Phosphate in the cytosol. Glutamate 5 semialdehyde dehydrogenase (EC 1.2.1.41), encoded by WP_013154376.1.
- 1-Pyrroline-5-carboxylate + 2 H+ + NADPH -> NADP+ + L-Proline in the cytosol. Pyrroline-5-carboxylate reductase (EC 1.5.1.2), encoded by proC.
- FAD + L-Proline -> 1-Pyrroline-5-carboxylate + FADH2 + H+ in the cytosol. Proline dehydrogenase (EC 1.5.99.8), encoded by ACSUPP_RS07535 or WP_013153524.1.
- 1-Pyrroline-5-carboxylate + 2 H+ + NADH -> NAD+ + L-Proline in the cytosol. Pyrroline-5-carboxylate reductase(nadh) (EC 1.5.99.8), encoded by proC.
- S-Adenosyl-L-methionine + H+ -> S-Adenosylmethioninamine + CO2 in the cytosol. Adenosylmethionine decarboxylase (EC 4.1.1.50), no gene assigned.
- S-Adenosylmethioninamine + Putrescine -> 5-Methylthioadenosine + H+ + Spermidine in the cytosol. Spermidine synthase (EC 2.5.1.16), encoded by ACSUPP_RS07980.
- 5-Methylthioadenosine + H2O -> 5-Methylthio-D-ribose + Adenine in the cytosol. Methylthioadenosine nucleosidase (EC 3.2.2.9), encoded by ACSUPP_RS15850.
- H2O + L-Prolinylglycine -> Glycine + L-Proline in the cytosol. Aminopeptidase (pro-gly), encoded by WP_081461698.1.
- 2 ATP + L-Glutamine + H2O + Bicarbonate -> 2 ADP + Carbamoyl phosphate + L-Glutamate + 2 H+ + Phosphate in the cytosol. Carbamoyl-phosphate synthase (glutamine-hydrolysing) (EC 6.3.5.5), encoded by carB or carA.
- 2-Oxoglutarate + Putrescine -> 4-Aminobutanal + L-Glutamate in the cytosol. Putrescine Transaminase (EC 2.6.1.82), encoded by ACSUPP_RS12030.
- 4-Aminobutanal + H2O + NAD+ -> 4-Aminobutanoate + 2 H+ + NADH in the cytosol. Aminobutyraldehyde dehydrogenase (EC 1.2.1.3), encoded by ACSUPP_RS06620 or WP_013152964.1 or ACSUPP_RS19735.
- 4-Aminobutanoate + 2-Oxoglutarate -> L-Glutamate + Succinic semialdehyde in the cytosol. 4-aminobutyrate transaminase (EC 2.6.1.19), encoded by gabT or ACSUPP_RS12030 or ACSUPP_RS17670.
- H2O + NAD+ + Succinic semialdehyde -> 2 H+ + NADH + Succinate in the cytosol. Succinate-semialdehyde dehydrogenase (NAD) (EC 1.2.1.24), encoded by ACSUPP_RS04315 or ACSUPP_RS12035.
- H2O + NADP+ + Succinic semialdehyde -> 2 H+ + NADPH + Succinate in the cytosol. Succinate-semialdehyde dehydrogenase (NADP) (EC 1.2.1.79), encoded by ACSUPP_RS18870 or ACSUPP_RS17865 or ACSUPP_RS12035.

Genes: gabT, ACSUPP_RS12030, ACSUPP_RS17670, ACSUPP_RS06620, WP_013152964.1, ACSUPP_RS19735, argB, WP_013154077.1, ACSUPP_RS08875, ACSUPP_RS09085, ACSUPP_RS20640, argC, WP_081461698.1, argH, argG, carB, carA, WP_013154376.1, proB, ACSUPP_RS15850, argF, rocD, WP_013151136.1, WP_013153524.1, proC, ACSUPP_RS07535, ACSUPP_RS07980, ACSUPP_RS04315, ACSUPP_RS12035, ACSUPP_RS18870, ACSUPP_RS17865

Subsystem: Arginine and proline metabolism